IMP biosynthesis via salvage pathway in Chlorocebus sabaeus

Class: Purine metabolism. Proteins placed by automatic annotation (unreviewed entries).

Sub-pathway: IMP from AMP
Step 1 of 1: AMP deaminase (EC 3.5.4.6). Genes: ENSCSAG00000004560.1 (A0A0D9QX04), ENSCSAG00000001655.1 (A0A0D9S681), ENSCSAG00000001552.1 (A0A0D9S6I6)
  AMP + H2O + H(+) = IMP + NH4(+) [RHEA:14777]

Sub-pathway: IMP from hypoxanthine
Step 1 of 1: hypoxanthine phosphoribosyltransferase (EC 2.4.2.8). Genes: ENSCSAG00000012165.1 (A0A0D9RIB3)
  IMP + diphosphate = hypoxanthine + 5-phospho-alpha-D-ribose 1-diphosphate [RHEA:17973]
